Organism: Ceratophyllum demersum
Source: MapMan bin assignment (PLAZA 5.0)

Genes assigned to this bin (1):
- CDE09G0898

MapMan bin: Protein biosynthesis > organelle machinery > mitochondrial ribosome > mitochondrial ribosome-associated proteins > ribosome biogenesis GTPase (SIN2)
Identifier: 17.7.1.3.3
Parent bin: Protein biosynthesis > organelle machinery > mitochondrial ribosome > mitochondrial ribosome-associated proteins
